Protoporphyrin-IX biosynthesis in Rhizobium metallidurans

Class: Porphyrin-containing compound metabolism. Proteins placed by automatic annotation (unreviewed entries).

Sub-pathway: 5-aminolevulinate from glycine
Step 1 of 1: 5-aminolevulinate synthase (EC 2.3.1.37). Genes: GGQ67_003873 (A0A7W6GBY0)
  succinyl-CoA + glycine + H(+) = 5-aminolevulinate + CO2 + CoA [RHEA:12921]

Sub-pathway: coproporphyrinogen-III from 5-aminolevulinate
Step 1 of 4: porphobilinogen synthase (EC 4.2.1.24). Genes: GGQ67_001550 (A0A7W6GBS3)
  2 5-aminolevulinate = porphobilinogen + 2 H2O + H(+) [RHEA:24064]
Step 2 of 4: hydroxymethylbilane synthase (EC 2.5.1.61). Genes: hemC (GGQ67_004589, A0A7W6GEP5)
  4 porphobilinogen + H2O = hydroxymethylbilane + 4 NH4(+) [RHEA:13185]
Step 4 of 4: uroporphyrinogen decarboxylase (EC 4.1.1.37). Genes: hemE (GGQ67_002093, A0A7W6GCA3)
  uroporphyrinogen III + 4 H(+) = coproporphyrinogen III + 4 CO2 [RHEA:19865]

Sub-pathway: protoporphyrinogen-IX from coproporphyrinogen-III (AdoMet route)
Step 1 of 1: coproporphyrinogen dehydrogenase (EC 1.3.98.3). Genes: GGQ67_001181 (A0A7W6CNL8)
  coproporphyrinogen III + 2 S-adenosyl-L-methionine = protoporphyrinogen IX + 2 5'-deoxyadenosine + 2 L-methionine + 2 CO2 [RHEA:15425]

Sub-pathway: protoporphyrinogen-IX from coproporphyrinogen-III (O2 route)
Step 1 of 1: coproporphyrinogen oxidase (EC 1.3.3.3). Genes: hemF (GGQ67_001280, A0A7W6GA80)
  coproporphyrinogen III + O2 + 2 H(+) = protoporphyrinogen IX + 2 CO2 + 2 H2O [RHEA:18257]

Sub-pathway: protoporphyrin-IX from protoporphyrinogen-IX
Step 1 of 1. Genes: GGQ67_002092 (A0A7W6GAX8)
  protoporphyrinogen IX + 3 A = protoporphyrin IX + 3 AH2 [RHEA:62000]
